L-histidine degradation into L-glutamate in Mumia zhuanghuii

Class: Amino-acid degradation. Proteins placed by automatic annotation (unreviewed entries).

Sub-pathway: N-formimidoyl-L-glutamate from L-histidine
Step 1 of 3: histidine ammonia-lyase (EC 4.3.1.3). Genes: hutH (FHE65_03275, A0A5C4MKW4), hutH (FE697_009955, A0A5Q6S0I7)
  L-histidine = trans-urocanate + NH4(+) [RHEA:21232]
Step 2 of 3: urocanate hydratase (EC 4.2.1.49). Genes: hutU (FHE65_03280, A0A5C4MJN0), hutU (FE697_009950, A0A5Q6S0W7)
  4-imidazolone-5-propanoate = trans-urocanate + H2O [RHEA:13101]
Step 3 of 3: imidazolonepropionase (EC 3.5.2.7). Genes: hutI (FHE65_03295, A0A5C4MGA9), hutI (FE697_009935, A0A5Q6S108)
  4-imidazolone-5-propanoate + H2O = N-formimidoyl-L-glutamate [RHEA:23660]
